Organism: Agrococcus jejuensis. Proteins placed by automatic annotation (unreviewed entries).

Sub-pathway: L-glutamate 5-semialdehyde from L-glutamate
Step 1 of 2: glutamate 5-kinase (EC 2.7.2.11). Genes: proB (SAMN04489720_3092, A0A1G8GVT0)
  L-glutamate + ATP = L-glutamyl 5-phosphate + ADP [RHEA:14877]
Step 2 of 2: glutamate-5-semialdehyde dehydrogenase (EC 1.2.1.41). Genes: proA (SAMN04489720_3094, A0A1G8GWF2)
  L-glutamate 5-semialdehyde + phosphate + NADP(+) = L-glutamyl 5-phosphate + NADPH + H(+) [RHEA:19541]

Sub-pathway: L-proline from L-glutamate 5-semialdehyde
Step 1 of 1: pyrroline-5-carboxylate reductase (EC 1.5.1.2). Genes: proC (SAMN04489720_2190, A0A1G8EU04)
  L-proline + NADP(+) = (S)-1-pyrroline-5-carboxylate + NADPH + 2 H(+) [RHEA:14109]
  L-proline + NAD(+) = (S)-1-pyrroline-5-carboxylate + NADH + 2 H(+) [RHEA:14105]

Not placed at a step:
Other members. Genes: SAMN04489720_1355 (A0A1G8CNM1)

Pathway: L-proline biosynthesis (amino-acid biosynthesis) in Agrococcus jejuensis.
